A KEGG organism pathway
Organism: Populus nigra (Lombardy poplar) (Eukaryotes > Plants > Eudicots > Willow family)
Projected from a reference pathway through KEGG orthologs, so not all of it need apply to this organism.

## Reaction sequence 1
1) Palmitoyl-CoA => trans-Hexadec-2-enoyl-CoA. Palmitoyl-CoA + FAD <=> trans-Hexadec-2-enoyl-CoA + FADH2 (R01279, EC 1.3.3.6, 1.3.8.7). Catalysed by acyl-CoA oxidase: 133667844, 133669929, 133673419, 133673534, 133677728, 133689756, 133694807, 133701873; acyl-CoA dehydrogenase: 133682799, 133695992.
2) trans-Hexadec-2-enoyl-CoA <=> (S)-3-Hydroxyhexadecanoyl-CoA. (S)-3-Hydroxyhexadecanoyl-CoA <=> trans-Hexadec-2-enoyl-CoA + H2O (R04738, EC 4.2.1.17). Catalysed by enoyl-CoA hydratase: 133696276, 133704659; enoyl-CoA hydratase/3-hydroxyacyl-CoA dehydrogenase: 133674342, 133682850, 133697181.
3) (S)-3-Hydroxyhexadecanoyl-CoA <=> 3-Oxopalmitoyl-CoA. (S)-3-Hydroxyhexadecanoyl-CoA + NAD+ <=> 3-Oxopalmitoyl-CoA + NADH + H+ (R04737, EC 1.1.1.211, 1.1.1.35). Catalysed by enoyl-CoA hydratase/3-hydroxyacyl-CoA dehydrogenase: 133674342, 133682850, 133697181.
4) 3-Oxopalmitoyl-CoA <=> Tetradecanoyl-CoA + Acetyl-CoA. Tetradecanoyl-CoA + Acetyl-CoA <=> CoA + 3-Oxopalmitoyl-CoA (R03991, EC 2.3.1.16). Catalysed by acetyl-CoA acyltransferase 1: 133680866, 133692535, 133692559, 133701467.
5) Tetradecanoyl-CoA => trans-Tetradec-2-enoyl-CoA. Tetradecanoyl-CoA + FAD <=> trans-Tetradec-2-enoyl-CoA + FADH2 (R03990, EC 1.3.3.6, 1.3.8.7). Catalysed by acyl-CoA oxidase: 133667844, 133669929, 133673419, 133673534, 133677728, 133689756, 133694807, 133701873; acyl-CoA dehydrogenase: 133682799, 133695992.
6) trans-Tetradec-2-enoyl-CoA <=> (S)-3-Hydroxytetradecanoyl-CoA. (S)-3-Hydroxytetradecanoyl-CoA <=> trans-Tetradec-2-enoyl-CoA + H2O (R04740, EC 4.2.1.17). Catalysed by enoyl-CoA hydratase: 133696276, 133704659; enoyl-CoA hydratase/3-hydroxyacyl-CoA dehydrogenase: 133674342, 133682850, 133697181.
7) (S)-3-Hydroxytetradecanoyl-CoA <=> 3-Oxotetradecanoyl-CoA. (S)-3-Hydroxytetradecanoyl-CoA + NAD+ <=> 3-Oxotetradecanoyl-CoA + NADH (R04739, EC 1.1.1.211, 1.1.1.35). Catalysed by enoyl-CoA hydratase/3-hydroxyacyl-CoA dehydrogenase: 133674342, 133682850, 133697181.
8) 3-Oxotetradecanoyl-CoA <=> Lauroyl-CoA + Acetyl-CoA. Lauroyl-CoA + Acetyl-CoA <=> CoA + 3-Oxotetradecanoyl-CoA (R03858, EC 2.3.1.16). Catalysed by acetyl-CoA acyltransferase 1: 133680866, 133692535, 133692559, 133701467.
9) Lauroyl-CoA => 2-trans-Dodecenoyl-CoA. Lauroyl-CoA + FAD <=> 2-trans-Dodecenoyl-CoA + FADH2 (R03857, EC 1.3.3.6, 1.3.8.7). Catalysed by acyl-CoA oxidase: 133667844, 133669929, 133673419, 133673534, 133677728, 133689756, 133694807, 133701873; acyl-CoA dehydrogenase: 133682799, 133695992.
10) 2-trans-Dodecenoyl-CoA <=> (S)-3-Hydroxydodecanoyl-CoA. (S)-3-Hydroxydodecanoyl-CoA <=> 2-trans-Dodecenoyl-CoA + H2O (R04170, EC 4.2.1.17). Catalysed by enoyl-CoA hydratase: 133696276, 133704659; enoyl-CoA hydratase/3-hydroxyacyl-CoA dehydrogenase: 133674342, 133682850, 133697181.
11) (S)-3-Hydroxydodecanoyl-CoA <=> 3-Oxododecanoyl-CoA. (S)-3-Hydroxydodecanoyl-CoA + NAD+ <=> 3-Oxododecanoyl-CoA + NADH + H+ (R04741, EC 1.1.1.211, 1.1.1.35). Catalysed by enoyl-CoA hydratase/3-hydroxyacyl-CoA dehydrogenase: 133674342, 133682850, 133697181.
12) 3-Oxododecanoyl-CoA <=> Decanoyl-CoA + Acetyl-CoA. Decanoyl-CoA + Acetyl-CoA <=> CoA + 3-Oxododecanoyl-CoA (R04742, EC 2.3.1.16). Catalysed by acetyl-CoA acyltransferase 1: 133680866, 133692535, 133692559, 133701467.
13) Decanoyl-CoA => trans-Dec-2-enoyl-CoA. Decanoyl-CoA + FAD <=> trans-Dec-2-enoyl-CoA + FADH2 (R04754, EC 1.3.3.6, 1.3.8.7). Catalysed by acyl-CoA oxidase: 133667844, 133669929, 133673419, 133673534, 133677728, 133689756, 133694807, 133701873; acyl-CoA dehydrogenase: 133682799, 133695992.
14) trans-Dec-2-enoyl-CoA <=> (S)-Hydroxydecanoyl-CoA. (S)-Hydroxydecanoyl-CoA <=> trans-Dec-2-enoyl-CoA + H2O (R04744, EC 4.2.1.17). Catalysed by enoyl-CoA hydratase: 133696276, 133704659; enoyl-CoA hydratase/3-hydroxyacyl-CoA dehydrogenase: 133674342, 133682850, 133697181.
15) (S)-Hydroxydecanoyl-CoA <=> 3-Oxodecanoyl-CoA. (S)-Hydroxydecanoyl-CoA + NAD+ <=> 3-Oxodecanoyl-CoA + NADH + H+ (R04743, EC 1.1.1.211, 1.1.1.35). Catalysed by enoyl-CoA hydratase/3-hydroxyacyl-CoA dehydrogenase: 133674342, 133682850, 133697181.
16) 3-Oxodecanoyl-CoA <=> Octanoyl-CoA + Acetyl-CoA. Octanoyl-CoA + Acetyl-CoA <=> CoA + 3-Oxodecanoyl-CoA (R03778, EC 2.3.1.16). Catalysed by acetyl-CoA acyltransferase 1: 133680866, 133692535, 133692559, 133701467.
17) Octanoyl-CoA => trans-Oct-2-enoyl-CoA. Octanoyl-CoA + FAD <=> trans-Oct-2-enoyl-CoA + FADH2 (R03777, EC 1.3.3.6, 1.3.8.7). Catalysed by acyl-CoA oxidase: 133667844, 133669929, 133673419, 133673534, 133677728, 133689756, 133694807, 133701873; acyl-CoA dehydrogenase: 133682799, 133695992.
18) trans-Oct-2-enoyl-CoA <=> (S)-3-Hydroxyoctanoyl-CoA. (S)-3-Hydroxyoctanoyl-CoA <=> trans-Oct-2-enoyl-CoA + H2O (R04746, EC 4.2.1.17). Catalysed by enoyl-CoA hydratase: 133696276, 133704659; enoyl-CoA hydratase/3-hydroxyacyl-CoA dehydrogenase: 133674342, 133682850, 133697181.
19) (S)-3-Hydroxyoctanoyl-CoA <=> 3-Oxooctanoyl-CoA. (S)-3-Hydroxyoctanoyl-CoA + NAD+ <=> 3-Oxooctanoyl-CoA + NADH + H+ (R04745, EC 1.1.1.211, 1.1.1.35). Catalysed by enoyl-CoA hydratase/3-hydroxyacyl-CoA dehydrogenase: 133674342, 133682850, 133697181.
20) 3-Oxooctanoyl-CoA <=> Hexanoyl-CoA + Acetyl-CoA. Hexanoyl-CoA + Acetyl-CoA <=> CoA + 3-Oxooctanoyl-CoA (R04747, EC 2.3.1.16). Catalysed by acetyl-CoA acyltransferase 1: 133680866, 133692535, 133692559, 133701467.
21) Hexanoyl-CoA => trans-Hex-2-enoyl-CoA. Hexanoyl-CoA + FAD <=> trans-Hex-2-enoyl-CoA + FADH2 (R04751, EC 1.3.3.6, 1.3.8.7). Catalysed by acyl-CoA oxidase: 133667844, 133669929, 133673419, 133673534, 133677728, 133689756, 133694807, 133701873; acyl-CoA dehydrogenase: 133682799, 133695992.
22) trans-Hex-2-enoyl-CoA <=> (S)-Hydroxyhexanoyl-CoA. (S)-Hydroxyhexanoyl-CoA <=> trans-Hex-2-enoyl-CoA + H2O (R04749, EC 4.2.1.17). Catalysed by enoyl-CoA hydratase: 133696276, 133704659; enoyl-CoA hydratase/3-hydroxyacyl-CoA dehydrogenase: 133674342, 133682850, 133697181.
23) (S)-Hydroxyhexanoyl-CoA <=> 3-Oxohexanoyl-CoA. (S)-Hydroxyhexanoyl-CoA + NAD+ <=> 3-Oxohexanoyl-CoA + NADH + H+ (R04748, EC 1.1.1.211, 1.1.1.35). Catalysed by enoyl-CoA hydratase/3-hydroxyacyl-CoA dehydrogenase: 133674342, 133682850, 133697181.
24) 3-Oxohexanoyl-CoA <=> Butanoyl-CoA + Acetyl-CoA. Acetyl-CoA + Butanoyl-CoA <=> CoA + 3-Oxohexanoyl-CoA (R01177, EC 2.3.1.16, 2.3.1.9). Catalysed by acetyl-CoA C-acetyltransferase: 133683163, 133689126; acetyl-CoA acyltransferase 1: 133680866, 133692535, 133692559, 133701467.
25) Butanoyl-CoA => Crotonoyl-CoA. Butanoyl-CoA + FAD <=> FADH2 + Crotonoyl-CoA (R01175, EC 1.3.3.6, 1.3.8.7). Catalysed by acyl-CoA oxidase: 133667844, 133669929, 133673419, 133673534, 133677728, 133689756, 133694807, 133701873; acyl-CoA dehydrogenase: 133682799, 133695992.
26) Crotonoyl-CoA <=> (S)-3-Hydroxybutanoyl-CoA. (S)-3-Hydroxybutanoyl-CoA <=> Crotonoyl-CoA + H2O (R03026, EC 4.2.1.17). Catalysed by enoyl-CoA hydratase: 133696276, 133704659; enoyl-CoA hydratase/3-hydroxyacyl-CoA dehydrogenase: 133674342, 133682850, 133697181.
27) (S)-3-Hydroxybutanoyl-CoA <=> Acetoacetyl-CoA. (S)-3-Hydroxybutanoyl-CoA + NAD+ <=> Acetoacetyl-CoA + NADH + H+ (R01975, EC 1.1.1.35). Catalysed by enoyl-CoA hydratase/3-hydroxyacyl-CoA dehydrogenase: 133674342, 133682850, 133697181.
28) Acetoacetyl-CoA <=> Acetyl-CoA. 2 Acetyl-CoA <=> CoA + Acetoacetyl-CoA (R00238, EC 2.3.1.16, 2.3.1.9). Catalysed by acetyl-CoA C-acetyltransferase: 133683163, 133689126; acetyl-CoA acyltransferase 1: 133680866, 133692535, 133692559, 133701467.

## Further reactions
* Hexadecanoic acid <=> Palmitoyl-CoA. ATP + Hexadecanoic acid + CoA <=> AMP + Palmitoyl-CoA + Diphosphate (R01280, EC 6.2.1.3). Catalysed by long-chain-fatty-acid---CoA ligase: 133668953, 133671366, 133678860, 133679381, 133682475, 133691650, 133692357, 133692425, 133694675, 133697845, 133701320.
* cis,cis-3,6-Dodecadienoyl-CoA <=> trans,cis-Lauro-2,6-dienoyl-CoA (R04756, EC 5.3.3.8). Catalysed by Delta3-Delta2-enoyl-CoA isomerase: 133696039, 133696833, 133704119.
* Primary alcohol <=> Aldehyde. Primary alcohol + NAD+ <=> Aldehyde + NADH + H+ (R00623, EC 1.1.1.1). Catalysed by S-(hydroxymethyl)glutathione dehydrogenase / alcohol dehydrogenase: 133668163, 133668577, 133674294, 133674295, 133690818, 133692272; alcohol dehydrogenase class-P: 133672949, 133672986, 133672987, 133692200, 133693896, 133694662, 133694663, 133695325, 133698522, 133703726, 133703949.
* Aldehyde <=> Fatty acid. Aldehyde + NAD+ + H2O <=> Fatty acid + NADH + H+ (R00631, EC 1.2.1.3). Catalysed by aldehyde dehydrogenase (NAD+): 133672470, 133676133, 133678704, 133690493, 133692280, 133693154, 133693897, 133695100, 133704165, 133704928; aldehyde dehydrogenase family 7 member A1: 133677502, 133700426.
* Fatty acid => omega-Hydroxy fatty acid. Fatty acid + Oxygen + [Reduced NADPH---hemoprotein reductase] <=> omega-Hydroxy fatty acid + [Oxidized NADPH---hemoprotein reductase] + H2O (R01348, EC 1.14.14.80). Catalysed by long-chain fatty acid omega-monooxygenase: 133679123, 133685716; long-chain fatty acid omega-monooxygenase: 133705859.

The pathway described above: Fatty acid degradation - Populus nigra (Lombardy poplar)
KEGG pathway pnz00071
Class: Metabolism > Lipid metabolism

## Modules complete in this genome
* beta-Oxidation, acyl-CoA synthesis (M00086)
* beta-Oxidation (M00087)
